Organism: Tateyamaria omphalii. Proteins placed by automatic annotation (unreviewed entries).

Sub-pathway: acetyl-CoA from acetate
Step 1 of 2: acetate kinase (EC 2.7.2.1). Genes: ackA (BWR18_14640, A0A1P8MXH6), ackA (BWR18_19555, A0A1P8N151)
  acetate + ATP = acetyl phosphate + ADP [RHEA:11352]

Pathway: acetyl-CoA biosynthesis (metabolic intermediate biosynthesis) in Tateyamaria omphalii.
